Organism: Sphingobacterium alimentarium. Proteins placed by automatic annotation (unreviewed entries).

Sub-pathway: AMP from IMP
Step 1 of 2: adenylosuccinate synthase (EC 6.3.4.4). Genes: purA (EDC17_101841, A0A4R3VW88)
  IMP + L-aspartate + GTP = N(6)-(1,2-dicarboxyethyl)-AMP + GDP + phosphate + 2 H(+) [RHEA:15753]
Step 2 of 2: adenylosuccinate lyase (EC 4.3.2.2). Genes: EDC17_100243 (A0A4V2VUL1)
  (2S)-2-[5-amino-1-(5-phospho-beta-D-ribosyl)imidazole-4-carboxamido]succinate = 5-amino-1-(5-phospho-beta-D-ribosyl)imidazole-4-carboxamide + fumarate [RHEA:23920]
  N(6)-(1,2-dicarboxyethyl)-AMP = fumarate + AMP [RHEA:16853]

Pathway: AMP biosynthesis via de novo pathway (purine metabolism) in Sphingobacterium alimentarium.
